Organism: Punica granatum
Source: MapMan bin assignment (PLAZA 5.0)

Genes assigned to this bin (1):
- PGR004G0330

MapMan bin: External stimuli response > light > UV-A/blue light > phototropin-mediated photoperception > regulator kinase (BLUS)
Identifier: 26.1.2.2.2
Parent bin: External stimuli response > light > UV-A/blue light > phototropin-mediated photoperception
